Glutamine biosynthesis in Otariodibacter oris Baika1

Genome GCF_009684715.1 (Gammaproteobacteria); 2 of 6 orthologous groups present.

- GdhA, Glutamate dehydrogenase (COG0334; EC 1.4.1.2;EC 1.4.1.4): A6A10_RS03150 (WP_121122065.1, 445 aa)
  L-glutamate + NAD(+) + H2O = 2-oxoglutarate + NH4(+) + NADH + H(+); L-glutamate + NADP(+) + H2O = 2-oxoglutarate + NH4(+) + NADPH + H(+)
- GlnA, Glutamine synthetase (COG0174; EC 6.3.1.2): A6A10_RS00800 (WP_121123081.1, 473 aa)
  L-glutamate + NH4(+) + ATP = L-glutamine + ADP + phosphate + H(+)
Not found in this genome: GltB1 (COG0067), GltB2 (COG0069), GltB3 (COG0070), GltD (COG0493)
